One subsystem of 2041840.3 (emmamglass/ProbioticsAndWomensHealth), a genome-scale metabolic model of Galactobacillus timonensis: 9 reactions and 14 genes.
The model file names no subsystems; reactions are grouped by the subsystem or pathway that their identifiers have in BiGG, VMH, KEGG or MetaCyc, so a group may be only a fragment of its pathway.
Gene identifiers with a prefix, such as scd:Spica_0930, appear to be sequence matches in KEGG and can belong to other species.

reaction | equation | compartment | EC | gene rule | PMID
2-Aminoadipic Aminotransferase | L-2-Aminoadipate + 2-Oxoglutarate <=> 2-Oxoadipate + L-Glutamate | cytosol | 2.6.1.39 | scd:Spica_0930 or mas:Mahau_2250 | -
Acetyl-L,L-diaminopimelate aminotransferase | N-acetyl-LL-2,6-diaminopimelate + 2-Oxoglutarate <=> L-2-Acetamido-6-oxopimelate + L-Glutamate | cytosol | 2.6.1.- | pyg:AWM70_20450 | -
N-Succinyl-L-2,6-Diaminoheptanedioate:2-Oxoglutarate Amino-Transferase | 2-Oxoglutarate + N-Succinyl-L-2,6-diaminopimelate <=> N-Succinyl-L-2-amino-6-oxopimelate + L-Glutamate | cytosol | 2.6.1.17 | - | -
Succinyl-Coa:2,3,4,5-Tetrahydropyridine-2,6-Dicarboxylate N-Succinyltransferase | tetrahydrodipicolinate + H2O + Succinyl-CoA <=> N-Succinyl-L-2-amino-6-oxopimelate + CoA | cytosol | 2.3.1.117 | - | -
N-Succinyl-LL-2,6-diaminoheptanedioate amidohydrolase | N-Succinyl-L-2,6-diaminopimelate + H2O <=> Succinate + LL-2,6-Diaminopimelate | cytosol | 3.5.1.18 | rob:CK5_02750 or osi:DLJ48_07780 | -
LL-2,6-Diaminoheptanedioate 2-epimerase | LL-2,6-Diaminopimelate <=> meso-2,6-Diaminopimelate | cytosol | 5.1.1.7 | - | -
DAP-decarboxylase | meso-2,6-Diaminopimelate + H+ => L-Lysine + CO2 | cytosol | 4.1.1.20 | bprl:CL2_05230 or dde:Dde_2664 | -
Udp-N-Acetylmuramoyl-L-Alanyl-D-Glutamate:(L)-Meso-2,6-Diaminoheptanedioate Gamma-Ligase (Adp-Forming) | ATP + meso-2,6-Diaminopimelate + UDP-N-acetylmuramoyl-L-alanyl-D-glutamate => UDP-N-acetylmuramoyl-L-alanyl-D-gamma-glutamyl-meso-2-6-diaminopimelate + ADP + Phosphate + H+ | cytosol | 6.3.2.13 | aarg:Aargi30884_04620 | -
UDP-N-acetylmuramoyl-L-alanyl-D-glutamyl-meso-2,6-diaminopimeloyl-D-alanyl-D-alanine synthetase | Ala-Ala + UDP-N-acetylmuramoyl-L-alanyl-D-gamma-glutamyl-meso-2-6-diaminopimelate + ATP <=> UDP-N-acetylmuramoyl-L-alanyl-D-glutamyl-6-carboxy-L-lysyl-D-alanyl- D-alanine + ADP + Phosphate + H+ | cytosol | 6.3.2.10, 6.3.2.15 | erb:A4V01_07165 or slac:SKTS_14590 or mmc:Mmcs_4665 or dsf:UWK_01734 or halk:CUU95_12670 or hmo:HM1_1592 | -

Genes: scd:Spica_0930, mas:Mahau_2250, rob:CK5_02750, osi:DLJ48_07780, erb:A4V01_07165, slac:SKTS_14590, mmc:Mmcs_4665, dsf:UWK_01734, halk:CUU95_12670, hmo:HM1_1592, bprl:CL2_05230, dde:Dde_2664, pyg:AWM70_20450, aarg:Aargi30884_04620

Subsystem: Lysine biosynthesis